Pathway: Tyrosine metabolism - Chryseobacterium indologenes
KEGG pathway cio00350
Organism: Chryseobacterium indologenes (Prokaryotes > Bacteria > Bacteroidota > Chryseobacterium)
The steps and any description are KEGG's general ones. This genome's genes are matched to them by orthology.
Class: Metabolism > Amino acid metabolism

## Tyrosine degradation, tyrosine => homogentisate (module M00044, partly present)
(1) L-Tyrosine <=> 3-(4-Hydroxyphenyl)pyruvate. L-Tyrosine + 2-Oxoglutarate <=> 3-(4-Hydroxyphenyl)pyruvate + L-Glutamate (R00734, EC 2.6.1.1, 2.6.1.9). Catalysed by aspartate aminotransferase: CEQ15_04885, CEQ15_07385, CEQ15_14435; histidinol-phosphate aminotransferase: hisC (CEQ15_05950).
(2) 3-(4-Hydroxyphenyl)pyruvate => Homogentisate. 3-(4-Hydroxyphenyl)pyruvate + Oxygen <=> Homogentisate + CO2 (R02521, EC 1.13.11.27). Catalysed by 4-hydroxyphenylpyruvate dioxygenase: hppD (CEQ15_23070).
(3) Homogentisate => 4-Maleylacetoacetate. Homogentisate + Oxygen <=> 4-Maleylacetoacetate (R02519, EC 1.13.11.5). Catalysed by homogentisate 1,2-dioxygenase: CEQ15_00015.
(4) 4-Maleylacetoacetate => 4-Fumarylacetoacetate. Reaction R03181. No gene is listed for this step.
(5) 4-Fumarylacetoacetate => Acetoacetate + Fumarate. Acetoacetate + Fumarate <=> 4-Fumarylacetoacetate + H2O (R01364, EC 3.7.1.2). Catalysed by fumarylacetoacetase: fahA (CEQ15_23060).

## Further reactions
  5-Carboxymethyl-2-hydroxymuconate <=> 5-Carboxy-2-oxohept-3-enedioate (R04379, EC 5.3.3.10). Catalysed by 5-carboxymethyl-2-hydroxymuconate isomerase: CEQ15_15300.
  L-Tyrosine <=> Phenol. L-Tyrosine + H2O <=> Phenol + Pyruvate + Ammonia (R00728, EC 4.1.99.2). Catalysed by tyrosine phenol-lyase: CEQ15_17460.
  Succinate semialdehyde => Succinate. Succinate semialdehyde + NAD+ + H2O <=> Succinate + NADH + H+ (R00713, EC 1.2.1.16). Catalysed by succinate-semialdehyde dehydrogenase / glutarate-semialdehyde dehydrogenase: CEQ15_15695.
  Succinate semialdehyde => Succinate. Succinate semialdehyde + NADP+ + H2O <=> Succinate + NADPH + H+ (R00714, EC 1.2.1.16, 1.2.1.79). Catalysed by succinate-semialdehyde dehydrogenase / glutarate-semialdehyde dehydrogenase: CEQ15_15695.
